Galactose metabolism - Ruegeria sp. THAF33
KEGG pathway rut00052
Organism: Ruegeria sp. THAF33 (Prokaryotes > Bacteria > Alphaproteobacteria > Ruegeria)
Genes are placed on KEGG's reference pathway by orthology. The organism may not use every step.
Class: Metabolism > Carbohydrate metabolism

Galactonate degradation, De Ley-Doudoroff pathway, galactonate => glycerate-3P (module M00552, complete in this genome):
1. D-Galactonate => 2-Dehydro-3-deoxy-D-galactonate. D-Galactonate <=> 2-Dehydro-3-deoxy-D-galactonate + H2O (R03033, EC 4.2.1.6). Catalysed by galactonate dehydratase: dgoD (FIU92_03080).
2. 2-Dehydro-3-deoxy-D-galactonate => 2-Dehydro-3-deoxy-6-phospho-D-galactonate. ATP + 2-Dehydro-3-deoxy-D-galactonate <=> ADP + 2-Dehydro-3-deoxy-6-phospho-D-galactonate (R03387, EC 2.7.1.58). Catalysed by 2-dehydro-3-deoxygalactonokinase: FIU92_19045.
3. 2-Dehydro-3-deoxy-6-phospho-D-galactonate => D-Glyceraldehyde 3-phosphate. 2-Dehydro-3-deoxy-6-phospho-D-galactonate <=> Pyruvate + D-Glyceraldehyde 3-phosphate (R01064, EC 4.1.2.21). Catalysed by 2-dehydro-3-deoxyphosphogalactonate aldolase: dgoA (FIU92_19040).
4. D-Glyceraldehyde 3-phosphate => 3-Phospho-D-glyceroyl phosphate. D-Glyceraldehyde 3-phosphate + Orthophosphate + NAD+ <=> 3-Phospho-D-glyceroyl phosphate + NADH + H+ (R01061, EC 1.2.1.12). Catalysed by glyceraldehyde 3-phosphate dehydrogenase (phosphorylating): gapB1 (FIU92_03340), gap1 (FIU92_06985), gapB2 (FIU92_06995).
5. 3-Phospho-D-glyceroyl phosphate => 3-Phospho-D-glycerate. ATP + 3-Phospho-D-glycerate <=> ADP + 3-Phospho-D-glyceroyl phosphate (R01512, EC 2.7.2.3). Catalysed by phosphoglycerate kinase: pgk (FIU92_09400).

Galactose degradation, Leloir pathway, galactose => alpha-D-glucose-1P (module M00632, partly present):
1. D-Galactose <=> alpha-D-Galactose (R10619, EC 5.1.3.3). Catalysed by aldose 1-epimerase: mro (FIU92_05060).
2. alpha-D-Galactose => alpha-D-Galactose 1-phosphate. Reaction R01092. No gene is listed for this step.
3. alpha-D-Galactose 1-phosphate + UDP-glucose <=> UDP-alpha-D-galactose + D-Glucose 1-phosphate. Reaction R00955. No gene is listed for this step.
4. UDP-alpha-D-galactose <=> UDP-glucose. UDP-glucose <=> UDP-alpha-D-galactose (R00291, EC 5.1.3.2). Catalysed by UDP-glucose 4-epimerase: galE2 (FIU92_16280), galE1 (FIU92_12605).

Further reactions:
Galactitol => D-Tagatose. Galactitol + NAD+ <=> D-Tagatose + NADH + H+ (R02928, EC 1.1.1.16). Catalysed by galactitol 2-dehydrogenase / sorbitol dehydrogenase: polS (FIU92_19295).
D-Galactose => D-Galactono-1,4-lactone. D-Galactose + NAD+ <=> D-Galactono-1,4-lactone + NADH + H+ (R01094, EC 1.1.1.48). Catalysed by galactose dehydrogenase: kduD3 (FIU92_19050).
D-Galactose => D-Galactono-1,4-lactone. D-Galactose + NADP+ <=> D-Galactono-1,4-lactone + NADPH + H+ (R01097, EC 1.1.1.120, 1.1.1.48). Catalysed by galactose dehydrogenase: kduD3.
Galactan => D-Galactose. Galactan + H2O <=> D-Galactose + Galactan (R01105, EC 3.2.1.23). Catalysed by beta-galactosidase: FIU92_19005, FIU92_19030.
alpha-D-Galactosyl-(1->3)-1D-myo-inositol <=> D-Galactose + myo-Inositol. alpha-D-Galactosyl-(1->3)-1D-myo-inositol + H2O <=> myo-Inositol + D-Galactose (R01194, EC 3.2.1.22). Catalysed by alpha-galactosidase: melA (FIU92_19060).
Raffinose => Sucrose. Raffinose + H2O <=> D-Galactose + Sucrose (R01103, EC 3.2.1.22). Catalysed by alpha-galactosidase: melA.
Sucrose => D-Glucose + D-Fructose. Sucrose + H2O <=> D-Fructose + D-Glucose (R00801, EC 3.2.1.20). Catalysed by alpha-glucosidase: malL (FIU92_18975).
Melibiose => D-Galactose + D-Glucose. Melibiose + H2O <=> D-Galactose + D-Glucose (R01101, EC 3.2.1.22). Catalysed by alpha-galactosidase: melA.
Stachyose => D-Galactose + Raffinose. Stachyose + H2O <=> Raffinose + D-Galactose (R03634, EC 3.2.1.22). Catalysed by alpha-galactosidase: melA.
D-Gal alpha 1->6D-Gal alpha 1->6D-Glucose => Melibiose + D-Galactose. D-Gal alpha 1->6D-Gal alpha 1->6D-Glucose + H2O <=> D-Galactose + Melibiose (R05549, EC 3.2.1.22). Catalysed by alpha-galactosidase: melA.
D-Glucose 1-phosphate <=> UDP-glucose. UTP + D-Glucose 1-phosphate <=> Diphosphate + UDP-glucose (R00289, EC 2.7.7.9). Catalysed by UTP--glucose-1-phosphate uridylyltransferase: gtaB (FIU92_20390).
D-Glucose 1-phosphate <=> alpha-D-Glucose 6-phosphate (R00959, EC 5.4.2.2). Catalysed by phosphomannomutase / phosphoglucomutase: algC (FIU92_12750).
3-beta-D-Galactosyl-sn-glycerol <=> Glycerol + D-Galactose. 3-beta-D-Galactosyl-sn-glycerol + H2O <=> D-Galactose + Glycerol (R01104, EC 3.2.1.22). Catalysed by alpha-galactosidase: melA.
Epimelibiose <=> D-Mannose + D-Galactose. Epimelibiose + H2O <=> D-Mannose + D-Galactose (R01329, EC 3.2.1.22). Catalysed by alpha-galactosidase: melA.
Melibiitol <=> D-Sorbitol + D-Galactose. Melibiitol + H2O <=> D-Sorbitol + D-Galactose (R02926, EC 3.2.1.22). Catalysed by alpha-galactosidase: melA.

Modules complete in this genome:
Galactonate degradation, De Ley-Doudoroff pathway, galactonate => glycerate-3P (M00552)
